Biotin metabolism in Parasynechococcus marenigrum WH 8102
Subsystem of KBase model GCF_000195975.1, a genome-scale metabolic model of Parasynechococcus marenigrum WH 8102. It holds 3 reactions and 3 genes.
The model file names no subsystems; reactions are grouped by the subsystem or pathway that their identifiers have in BiGG, VMH, KEGG or MetaCyc, so a group may be only a fragment of its pathway.

1. 6-Carboxyhexanoyl-CoA:L-alanine C-carboxyhexanoyltransferase (decarboxylating), EC 2.3.1.47
   L-Alanine + H+ + Pimeloyl-CoA -> CoA + CO2 + 8-Amino-7-oxononanoate  (cytosol)
   Genes: TX72_RS03095
   KEGG R03210

2. S-Adenosyl-L-methionine:8-amino-7-oxononanoate aminotransferase, EC 2.6.1.62
   S-Adenosyl-L-methionine + 8-Amino-7-oxononanoate <-> 7-8-Diaminononanoate + S-Adenosyl-4-methylthio-2-oxobutanoate  (cytosol)
   Genes: TX72_RS03070
   KEGG R03231

3. 7,8-Diaminononanoate:carbon-dioxide cyclo-ligase, EC 6.3.3.3
   ATP + CO2 + 7-8-Diaminononanoate -> ADP + Phosphate + 3 H+ + Dethiobiotin  (cytosol)
   Genes: TX72_RS03080
   KEGG R03182